# Coenzyme metabolism > biotin biosynthesis > 7-keto-8-aminopelargonic acid (KAPA) synthase

Organism: Brassica napus
Source: MapMan bin assignment (PLAZA 5.0)

Genes assigned to this bin (2):
- A10p31480
- C09p72170

Identifier: 7.6.1
Parent bin: Coenzyme metabolism > biotin biosynthesis
